Benzoate degradation - Streptomyces ficellus
KEGG pathway sfic00362
Organism: Streptomyces ficellus (Prokaryotes > Bacteria > Actinomycetota > Streptomyces)
The steps and any description are KEGG's general ones. This genome's genes are matched to them by orthology.
Class: Metabolism > Xenobiotics biodegradation and metabolism

[Reactions]
2-Oxo-2,3-dihydrofuran-5-acetate => 3-Oxoadipate. 2-Oxo-2,3-dihydrofuran-5-acetate + H2O <=> 3-Oxoadipate (R02991, EC 3.1.1.24). Catalysed by 3-oxoadipate enol-lactonase: EIZ62_01960; 3-oxoadipate enol-lactonase / 4-carboxymuconolactone decarboxylase: pcaC (EIZ62_05705).
Cyclohexane-1-carboxylate => trans-4-Hydroxycyclohexanecarboxylate. Cyclohexane-1-carboxylate + 2 Reduced ferredoxin + Oxygen + 2 H+ <=> trans-4-Hydroxycyclohexanecarboxylate + 2 Oxidized ferredoxin + H2O (R13327, EC 1.14.15.40). Catalysed by 3-phenylpropionate/trans-cinnamate dioxygenase ferredoxin reductase component: EIZ62_04010, EIZ62_22830, EIZ62_24585; ferredoxin, 2Fe-2S: EIZ62_04005.
3-Oxoadipyl-CoA => Succinyl-CoA + Acetyl-CoA. Succinyl-CoA + Acetyl-CoA <=> CoA + 3-Oxoadipyl-CoA (R00829, EC 2.3.1.16). Catalysed by acetyl-CoA acyltransferase: EIZ62_06690, EIZ62_23420, EIZ62_25040.
2-Carboxy-2,5-dihydro-5-oxofuran-2-acetate <=> 2-Oxo-2,3-dihydrofuran-5-acetate. 2-Carboxy-2,5-dihydro-5-oxofuran-2-acetate <=> 2-Oxo-2,3-dihydrofuran-5-acetate + CO2 (R03470, EC 4.1.1.44). Catalysed by 3-oxoadipate enol-lactonase / 4-carboxymuconolactone decarboxylase: pcaC.
3-Hydroxypimeloyl-CoA => 3-Oxopimeloyl-CoA. 3-Hydroxypimeloyl-CoA + NAD+ <=> 3-Oxopimeloyl-CoA + NADH + H+ (R05305, EC 1.1.1.35). Catalysed by 3-hydroxyacyl-CoA dehydrogenase / enoyl-CoA hydratase / 3-hydroxybutyryl-CoA epimerase: EIZ62_04575.
3-Oxopimeloyl-CoA => Glutaryl-CoA. 3-Oxopimeloyl-CoA + CoA <=> Glutaryl-CoA + Acetyl-CoA (R05586, EC 2.3.1.16). Catalysed by acetyl-CoA acyltransferase: EIZ62_06690, EIZ62_23420, EIZ62_25040.
Glutaryl-CoA => Crotonoyl-CoA. Glutaryl-CoA + Electron-transferring flavoprotein <=> Crotonoyl-CoA + Reduced electron-transferring flavoprotein + CO2 (R02488, EC 1.3.8.6). Catalysed by glutaryl-CoA dehydrogenase: EIZ62_26400.
Crotonoyl-CoA => (S)-3-Hydroxybutanoyl-CoA. (S)-3-Hydroxybutanoyl-CoA <=> Crotonoyl-CoA + H2O (R03026, EC 4.2.1.17). Catalysed by enoyl-CoA hydratase: EIZ62_09190; 3-hydroxyacyl-CoA dehydrogenase / enoyl-CoA hydratase / 3-hydroxybutyryl-CoA epimerase: EIZ62_04575.
(S)-3-Hydroxybutanoyl-CoA => Acetoacetyl-CoA. (S)-3-Hydroxybutanoyl-CoA + NADP+ <=> Acetoacetyl-CoA + NADPH + H+ (R01976, EC 1.1.1.157). Catalysed by 3-hydroxybutyryl-CoA dehydrogenase: EIZ62_01395, EIZ62_05445, EIZ62_09695, EIZ62_15975, EIZ62_27285.
Acetoacetyl-CoA => Acetyl-CoA. 2 Acetyl-CoA <=> CoA + Acetoacetyl-CoA (R00238, EC 2.3.1.16, 2.3.1.9). Catalysed by acetyl-CoA C-acetyltransferase: EIZ62_23420, EIZ62_25040, EIZ62_04580, EIZ62_09540, EIZ62_19915, EIZ62_31155; acetyl-CoA acyltransferase: EIZ62_06690, EIZ62_23420, EIZ62_25040.

[Compounds on the reference map, across all species]
Pyruvate; Acetyl-CoA; Oxaloacetate; Acetaldehyde; Catechol; Succinyl-CoA; Phenol; 4-Hydroxybenzoate; Benzoate; 2,3-Dihydroxybenzoate; 3,4-Dihydroxybenzoate; Acetoacetyl-CoA; Benzoyl-CoA; Glutaryl-CoA; Hydroquinone; 3-Hydroxybenzoate; 2-Hydroxy-2,4-pentadienoate; 2,5-Dihydroxybenzoate; 2-Hydroxymuconate semialdehyde; 3-Oxoadipate; Crotonoyl-CoA; Pimeloyl-CoA; (S)-3-Hydroxybutanoyl-CoA; 3-Carboxy-cis,cis-muconate; 2-Carboxy-2,5-dihydro-5-oxofuran-2-acetate; Benzene; Resorcinol; 2-Maleylacetate; 3-Oxoadipyl-CoA; Glutaconyl-1-CoA; cis,cis-Muconate; 2-Hydroxymuconate; 4-Methoxybenzoate; Benzene-1,2,4-triol; 4-Hydroxybenzoyl-CoA; gamma-Oxalocrotonate; 2-Oxo-2,3-dihydrofuran-5-acetate; 4-Hydroxy-2-oxopentanoate; 2-Pyrone-4,6-dicarboxylate; 3-Hydroxy-cis,cis-muconate; 4-Oxocyclohexanecarboxylate; cis-1,2-Dihydrobenzene-1,2-diol; 4-Carboxy-4-hydroxy-2-oxoadipate; (1E,3E)-4-Hydroxybuta-1,3-diene-1,2,4-tricarboxylate; trans-4-Hydroxycyclohexanecarboxylate; (1E)-4-Oxobut-1-ene-1,2,4-tricarboxylate; 3-Carboxy-2-hydroxymuconate semialdehyde; 4-Carboxy-2-hydroxymuconate semialdehyde; 3-Carboxy-2,5-dihydro-5-oxofuran-2-acetate; 2-Hydroxy-2-hydropyrone-4,6-dicarboxylate; Parapyruvate; 4-Methylene-2-oxoglutarate; (1R,6S)-1,6-Dihydroxycyclohexa-2,4-diene-1-carboxylate; Cyclohexa-1,5-diene-1-carbonyl-CoA; 2-Aminobenzenesulfonate; 3-Sulfocatechol; 3-Hydroxypimeloyl-CoA; 3-Oxopimeloyl-CoA; 6-Carboxyhex-2-enoyl-CoA; 6-Hydroxycyclohex-1-ene-1-carbonyl-CoA; Cyclohexa-2,5-diene-1-carbonyl-CoA; Cyclohexa-1,4-diene-1-carbonyl-CoA; Cyclohex-1-ene-1-carbonyl-CoA; 2-Hydroxycyclohexane-1-carbonyl-CoA; 2-Oxocyclohexane-1-carbonyl-CoA; 6-Oxocyclohex-1-ene-1-carbonyl-CoA; Cyclohexane-1-carboxylate; Cyclohexane-1-carbonyl-CoA; 5-Carboxy-2-pentenoyl-CoA; (S)-5-Oxo-2,5-dihydrofuran-2-acetate; 3,4-Didehydroadipyl-CoA; 3,4-Didehydroadipyl-CoA semialdehyde; 2,3-Epoxy-2,3-dihydrobenzoyl-CoA; 2,6-Dihydroxybenzoate; cis-4-Hydroxycyclohexane-1-carboxylate; 4-Oxocyclohex-2-ene-1-carboxylate; 4-Oxocyclohex-2,5-dienecarboxylate

[Related pathways]
Glycolysis / Gluconeogenesis; Citrate cycle (TCA cycle); Tyrosine metabolism; Phenylalanine metabolism; Aminobenzoate degradation; Folate biosynthesis
